Organism: Desulfatibacillum aliphaticivorans. Proteins placed by automatic annotation (unreviewed entries).

Sub-pathway: AMP from IMP
Step 2 of 2: adenylosuccinate lyase (EC 4.3.2.2). Genes: Dalk_1188 (B8F9E5)
  N(6)-(1,2-dicarboxyethyl)-AMP = fumarate + AMP [RHEA:16853]
  (2S)-2-[5-amino-1-(5-phospho-beta-D-ribosyl)imidazole-4-carboxamido]succinate = 5-amino-1-(5-phospho-beta-D-ribosyl)imidazole-4-carboxamide + fumarate [RHEA:23920]

Pathway: AMP biosynthesis via de novo pathway (purine metabolism) in Desulfatibacillum aliphaticivorans.
